# Proteasome - Streptomyces violaceusniger
KEGG pathway svl03050
Organism: Streptomyces violaceusniger (Prokaryotes > Bacteria > Actinomycetota > Streptomyces)
Derived from the reference map by orthology, which does not show that the pathway is active here.
Class: Genetic Information Processing > Folding, sorting and degradation

## Genes
- Strvi_6653: proteasome ATPase [K13527]
- Strvi_6649: proteasome, alpha subunit [K03432; EC 3.4.25.1]
- Strvi_6650: proteasome, beta subunit [K03433; EC 3.4.25.1]
